L-threonine biosynthesis in Klebsiella pneumoniae IS43

Class: Amino-acid biosynthesis. Proteins placed by automatic annotation (unreviewed entries).

Sub-pathway: L-threonine from L-aspartate
Step 2 of 5: aspartate-semialdehyde dehydrogenase (EC 1.2.1.11). Genes: W1DNQ6, W1DPJ1
  L-aspartate 4-semialdehyde + phosphate + NADP(+) = 4-phospho-L-aspartate + NADPH + H(+) [RHEA:24284]
Step 3 of 5: homoserine dehydrogenase (EC 1.1.1.3). Genes: W1DI78, W1DPG5
  L-homoserine + NAD(+) = L-aspartate 4-semialdehyde + NADH + H(+) [RHEA:15757]
  L-homoserine + NADP(+) = L-aspartate 4-semialdehyde + NADPH + H(+) [RHEA:15761]
Step 4 of 5: homoserine kinase (EC 2.7.1.39). Genes: thrB (W1DG75)
  L-homoserine + ATP = O-phospho-L-homoserine + ADP + H(+) [RHEA:13985]
Step 5 of 5: threonine synthase (EC 4.2.3.1). Genes: W1DK66
  O-phospho-L-homoserine + H2O = L-threonine + phosphate [RHEA:10840]

Not placed at a step:
Other members. Genes: W1DFX7
